MapMan bin: RNA biosynthesis > RNA polymerase II-dependent transcription > transcription co-activation > TAF module shared with SAGA/TFIId complexes > component TAF12
Species: Populus trichocarpa
Database: MapMan bin assignment (PLAZA 5.0)
Identifier: 15.3.4.1.5
Parent bin: RNA biosynthesis > RNA polymerase II-dependent transcription > transcription co-activation > TAF module shared with SAGA/TFIId complexes

Genes assigned to this bin (3):
- LOC7454916 (transcription initiation factor TFIID subunit 12)
- LOC7478108 (transcription initiation factor TFIID subunit 12b)
- LOC7478355 (transcription initiation factor TFIID subunit 12b)
